Organism: Enterocloster bolteae 90A9. Proteins placed by automatic annotation (unreviewed entries).

Sub-pathway: UDP from UMP (UMPK route)
Step 1 of 1: UMP kinase (EC 2.7.4.22). Genes: pyrH (HMPREF1085_01404, R0AGM3)
  UMP + ATP = UDP + ADP [RHEA:24400]

Sub-pathway: CTP from UDP
Step 2 of 2: CTP synthase (glutamine hydrolyzing) (EC 6.3.4.2). Genes: pyrG (HMPREF1085_05418, R0BRC0)
  UTP + L-glutamine + ATP + H2O = CTP + L-glutamate + ADP + phosphate + 2 H(+) [RHEA:26426]
  L-glutamine + H2O = L-glutamate + NH4(+) [RHEA:15889]
  UTP + NH4(+) + ATP = CTP + ADP + phosphate + 2 H(+) [RHEA:16597]

Pathway: CTP biosynthesis via de novo pathway (pyrimidine metabolism) in Enterocloster bolteae 90A9.
